Benzoate degradation in Mycobacterium canettii (strain CIPT 140010059)
Subsystem of Path2Models BMID000000142031, a genome-scale metabolic model of Mycobacterium canettii (strain CIPT 140010059). It holds 13 reactions and 60 genes.
The model assigns no subsystems; reactions are grouped by the KEGG pathway of their KEGG reaction, so a group may be only a fragment of its pathway. Arrows are two-way because the pipeline did not curate directions.

1. (S)-3-Hydroxybutanoyl-CoA hydro-lyase, EC 4.2.1.-, 4.2.1.116, 4.2.1.17, 4.2.1.55
   H2O + crotonoyl-CoA(4-) ⇌ (S)-3-hydroxybutanoyl-CoA(4-)  (intracellular)
   Genes: MCAN_RS01205 [MCAN_02281] or MCAN_RS02360 [MCAN_04541] or MCAN_RS03260 [MCAN_06291] or MCAN_RS03495 [MCAN_06731] or MCAN_RS03505 [MCAN_06751] or fadB [MCAN_08621] or MCAN_RS04725 [MCAN_09051] or MCAN_RS05105 [MCAN_09751] or MCAN_RS05685 [MCAN_10761] or MCAN_RS05690 [MCAN_10771] or MCAN_RS06085 [MCAN_11531] or MCAN_RS06090 [MCAN_11541] or MCAN_RS07835 [MCAN_14881] or MCAN_RS10175 [MCAN_19521] or MCAN_RS13245 [MCAN_25231] or MCAN_RS14215 [MCAN_27051] or MCAN_RS15000 [MCAN_28531] or MCAN_RS16115 [MCAN_30641] or MCAN_RS17885 [MCAN_33991] or MCAN_34001 or MCAN_RS18520 [MCAN_35271] or echA20 [MCAN_35611] or MCAN_RS19945 [MCAN_37941] or MetaCyc_GJCJ_232_MONOMER or MetaCyc_GJCJ_458_MONOMER or MetaCyc_GJCJ_634_MONOMER or MetaCyc_GJCJ_681_MONOMER or MetaCyc_GJCJ_683_MONOMER or MetaCyc_GJCJ_916_MONOMER or MetaCyc_GJCJ_986_MONOMER or MetaCyc_GJCJ_1088_MONOMER or MetaCyc_GJCJ_1089_MONOMER or MetaCyc_GJCJ_1159_MONOMER or MetaCyc_GJCJ_3432_MONOMER

2. (S)-3-Hydroxybutanoyl-CoA:NADP+ oxidoreductase, EC 1.1.1.157, 1.1.1.35
   H(+) + acetoacetyl-CoA(4-) + NADPH ⇌ (S)-3-hydroxybutanoyl-CoA(4-) + NADP(+)  (intracellular)
   Genes: fadB2 [MCAN_04671] or MCAN_RS09035 [MCAN_17261] or fadB [MCAN_08621]

3. Acetyl-CoA:acetyl-CoA C-acetyltransferase, EC 2.3.1.16, 2.3.1.9
   CoA + acetoacetyl-CoA(4-) ⇌ 2 acetyl-CoA(4-)  (intracellular)
   Genes: MCAN_RS01320 [MCAN_02501] or MCAN_RS04495 [MCAN_08611] or MCAN_RS04780 [MCAN_09141] or MCAN_RS05705 [MCAN_10801] or MCAN_RS06055 [MCAN_11461] or MCAN_RS07060 [MCAN_13411] or MCAN_RS09825 [MCAN_18821] or MCAN_RS18555 [MCAN_35341] or MCAN_RS18675 [MCAN_35571] or fadA6 [MCAN_35671]

4. acetaldehyde:NAD+ oxidoreductase (CoA-acetylating), EC 1.2.1.10
   H(+) + NADH(2-) + acetyl-CoA(4-) ⇌ CoA + acetaldehyde + NAD(+)  (intracellular)
   Genes: MCAN_RS18620 [MCAN_35461] or MetaCyc_GJCJ_154_MONOMER or MetaCyc_GJCJ_233_MONOMER or MetaCyc_GJCJ_461_MONOMER or MetaCyc_GJCJ_781_MONOMER or MetaCyc_GJCJ_3578_MONOMER

5. 4-hydroxy-2-oxopentanoate pyruvate-lyase (acetaldehyde-forming), EC 4.1.3.39
   pyruvate + acetaldehyde ⇌ 4-hydroxy-2-oxopentanoate  (intracellular)
   Genes: MCAN_RS18310 [MCAN_34851] or dmpG [MCAN_35451] or MetaCyc_GJCJ_3577_MONOMER

6. R02601, EC 4.2.1.-, 4.2.1.80
   H2O + 2-Hydroxy-2,4-pentadienoate ⇌ 4-hydroxy-2-oxopentanoate  (intracellular)
   Genes: MCAN_RS18625 [MCAN_35471]

7. 2-Carboxy-2,5-dihydro-5-oxofuran-2-acetate lyase (decyclizing), EC 5.5.1.2
   H(+) + 3-carboxy-cis,cis-muconate(3-) ⇌ 2-(carboxylatomethyl)-5-oxo-2,5-dihydro-2-furoate(2-)  (intracellular)

8. 4-Carboxymuconolactone carboxy-lyase, EC 4.1.1.44
   H(+) + 2-(carboxylatomethyl)-5-oxo-2,5-dihydro-2-furoate(2-) ⇌ CO(2) + 5-oxo-4,5-dihydro-2-furylacetate  (intracellular)
   Genes: MCAN_RS04040 [MCAN_07751] or MetaCyc_GJCJ_784_MONOMER

9. 5-oxo-2,5-dihydrofuran-2-acetate delta3-delat2-isomerase, EC 5.3.3.4
   5-oxo-2,5-dihydro-2-furylacetate ⇌ 5-oxo-4,5-dihydro-2-furylacetate  (intracellular)
   Genes: MetaCyc_GJCJ_321_MONOMER

10. 4-carboxymethylbut-3-en-4-olide enol-lactonohydrolase, EC 3.1.1.24
   H2O + 5-oxo-4,5-dihydro-2-furylacetate ⇌ H(+) + 3-oxoadipate  (intracellular)

11. Protocatechuate:oxygen 3,4-oxidoreductase (decyclizing), EC 1.13.11.3
   2 H(+) + 3-carboxy-cis,cis-muconate(3-) ⇌ 3,4-dihydroxybenzoate + dioxygen  (intracellular)

12. Catechol:oxygen 1,2-oxidoreductase(decyclizing), EC 1.13.11.1
   2 H(+) + cis,cis-muconate ⇌ catechol + dioxygen  (intracellular)

13. 2,5-Dihydro-5-oxofuran-2-acetate lyase (decyclizing), EC 5.5.1.1
   H(+) + cis,cis-muconate ⇌ 5-oxo-2,5-dihydro-2-furylacetate  (intracellular)
   Genes: MetaCyc_GJCJ_560_MONOMER